Flavobacterium_frigidarium_A3_bc50_testmultiplegenomes (TheMEMOLab/SalmonMicrobialGenomeAtlas_SMGA): Alanine and aspartate metabolism
Organism: Flavobacterium frigidarium
10 reactions and 14 genes.

- L-alanine + H2O + NAD+ ⇌ H+ + NADH + Ammonium + Pyruvate in the cytosol. Alanine dehydrogenase (EC 1.4.1.1), encoded by Flavobacterium_frigidarium_A3_bc50__testmultiplegenomes.RAST.CDS.1848.
- L-alanine ⇌ D-alanine in the cytosol. Alanine Racemase (EC 5.1.1.1), encoded by (Flavobacterium_frigidarium_A3_bc50__testmultiplegenomes.RAST.CDS.1293 or Flavobacterium_frigidarium_A3_bc50__testmultiplegenomes.RAST.CDS.368) or Flavobacterium_frigidarium_A3_bc50__testmultiplegenomes.RAST.CDS.1919.
- 2 D-alanine + ATP → ADP + D-Alanyl-D-alanine + H+ + phosphate in the cytosol. D-alanine--D-alanine ligase (EC 6.3.2.4), encoded by Flavobacterium_frigidarium_A3_bc50__testmultiplegenomes.RAST.CDS.1467.
- D-Alanyl-D-alanine + H2O → 2 D-alanine in the cytosol. D-alanine-D-alanine dipeptidase (EC 3.4.13.22), encoded by Flavobacterium_frigidarium_A3_bc50__testmultiplegenomes.RAST.CDS.1418.
- D-aspartate ⇌ L-aspartate in the cytosol. aspartase racemase (EC 5.1.1.13), encoded by Flavobacterium_frigidarium_A3_bc50__testmultiplegenomes.RAST.CDS.1919.
- L-aspartate + ATP + L-citrulline → AMP + N(omega)-(L-Arginino)succinate + H+ + Diphosphate in the cytosol. Argininosuccinate Synthase (EC 6.3.4.5), encoded by Flavobacterium_frigidarium_A3_bc50__testmultiplegenomes.RAST.CDS.1998.
- N(omega)-(L-Arginino)succinate ⇌ L-arginine + Fumarate in the cytosol. Argininosuccinate Lyase (EC 4.3.2.1), encoded by Flavobacterium_frigidarium_A3_bc50__testmultiplegenomes.RAST.CDS.2006.
- L-aspartate + ATP + L-glutamine + H2O → AMP + L-asparagine + L-glutamate + H+ + Diphosphate in the cytosol. Asparagine Synthase (Glutamine-Hydrolysing) (EC 6.3.5.4), encoded by Flavobacterium_frigidarium_A3_bc50__testmultiplegenomes.RAST.CDS.2695 or Flavobacterium_frigidarium_A3_bc50__testmultiplegenomes.RAST.CDS.2693.
- L-asparagine + H2O → L-aspartate + Ammonium in the cytosol. L-Asparagine Amidohydrolase / Cyanoamino Acid Metabolism / Nitrogen Metabolism Ec:3.5.1.1 Ec:3.5.1.38, encoded by Flavobacterium_frigidarium_A3_bc50__testmultiplegenomes.RAST.CDS.362.
- 2-Oxoglutarate + L-aspartate ⇌ L-glutamate + Oxaloacetate in the cytosol. Aspartate Transaminase (EC 2.6.1.1), encoded by Flavobacterium_frigidarium_A3_bc50__testmultiplegenomes.RAST.CDS.631 or (Flavobacterium_frigidarium_A3_bc50__testmultiplegenomes.RAST.CDS.631 or Flavobacterium_frigidarium_A3_bc50__testmultiplegenomes.RAST.CDS.2756 or Flavobacterium_frigidarium_A3_bc50__testmultiplegenomes.RAST.CDS.2945).

Genes: Flavobacterium_frigidarium_A3_bc50__testmultiplegenomes.RAST.CDS.1467, Flavobacterium_frigidarium_A3_bc50__testmultiplegenomes.RAST.CDS.1418, Flavobacterium_frigidarium_A3_bc50__testmultiplegenomes.RAST.CDS.1848, Flavobacterium_frigidarium_A3_bc50__testmultiplegenomes.RAST.CDS.1293, Flavobacterium_frigidarium_A3_bc50__testmultiplegenomes.RAST.CDS.368, Flavobacterium_frigidarium_A3_bc50__testmultiplegenomes.RAST.CDS.1919, Flavobacterium_frigidarium_A3_bc50__testmultiplegenomes.RAST.CDS.2006, Flavobacterium_frigidarium_A3_bc50__testmultiplegenomes.RAST.CDS.1998, Flavobacterium_frigidarium_A3_bc50__testmultiplegenomes.RAST.CDS.2695, Flavobacterium_frigidarium_A3_bc50__testmultiplegenomes.RAST.CDS.2693, Flavobacterium_frigidarium_A3_bc50__testmultiplegenomes.RAST.CDS.631, Flavobacterium_frigidarium_A3_bc50__testmultiplegenomes.RAST.CDS.2756, Flavobacterium_frigidarium_A3_bc50__testmultiplegenomes.RAST.CDS.2945, Flavobacterium_frigidarium_A3_bc50__testmultiplegenomes.RAST.CDS.362